FGFR2b ligand binding and activation

Organism: Sus scrofa
Source: Reactome R-SSC-190377; GO: fibroblast growth factor receptor signaling pathway (GO:0008543)

Inferred computationally, by protein orthology, from the curated human pathway; names of forms and residue numbers follow that pathway's proteins.

References, PMID: 16597617

Part of: FGFR2 ligand binding and activation

Steps:

Reaction 1: FGFBPs bind FGFs
Reaction: FGF2,7,10,22 + FGFBP -> FGFBP:FGF
Compartment: extracellular region
Where:
  FGF2,7,10,22 = any of FGF10, FGF2(143-288), FGF22, FGF7
  FGFBP = any of FGFBP1, FGFBP3
  FGFBP:FGF = complex of FGF2,7,10,22, FGFBP
References, PMID: 11509569, 1885605, 16324873, 15806171

Participating genes (6): FGF10, FGF2, FGF22, FGF7, FGFBP1, FGFBP3